Clusters of the STRING functional association network
Organism: Nocardia terpenica
Each line gives the genes, then the name.

AWN90_09625, KZM68184.1, KZM68185.1, KZM68186.1, KZM68187.1, KZM69273.1 -> Mixed, incl. Forkhead associated domain, and Cell cycle protein
KZM70348.1, KZM70148.1, KZM68710.1, KZM72765.1, KZM72997.1, KZM73399.1 -> Protein kinase, ATP binding site, and mRNA binding
KZM69428.1, KZM68994.1, KZM68995.1, KZM68996.1, KZM68997.1, KZM68998.1, AWN90_15730, KZM71236.1 -> Mixed, incl. Protein kinase G rubredoxin domain, and Solute-binding protein family 3, conserved site
KZM72084.1, rsmA, KZM71873.1, KZM71860.1, metG -> Mixed, incl. TatD related DNase, and tRNA synthetases class I (C) catalytic domain
KZM69223.1, KZM69224.1, KZM69225.1, KZM69226.1, KZM69227.1 -> Mixed, incl. Lipid A metabolic process, and Post-translational protein modification
AWN90_00515, KZM71772.1, KZM71388.1, KZM71389.1, KZM71832.1, KZM70481.1, KZM69534.1, KZM68071.1, KZM69430.1, KZM69007.1, KZM76106.1, KZM75917.1, KZM75918.1, KZM75943.1, KZM75944.1, KZM75945.1, KZM75946.1, KZM75434.1, KZM75482.1, KZM74558.1, KZM73912.1, KZM73748.1, KZM73781.1, KZM73782.1, KZM73783.1 -> Mixed, incl. NlpC/P60 family, and LGFP
AWN90_00515, KZM71772.1, KZM71388.1, KZM71389.1, KZM71832.1, KZM70481.1, KZM69534.1, KZM68071.1, KZM69430.1, KZM69007.1, KZM75434.1, KZM75482.1, KZM74558.1, KZM73912.1, KZM73748.1, KZM73781.1, KZM73782.1, KZM73783.1 -> NlpC/P60 family, and LGFP
KZM71832.1, KZM70481.1, KZM69534.1, KZM68071.1, KZM69430.1, KZM69007.1, KZM75434.1, KZM75482.1, KZM73912.1, KZM73748.1, KZM73781.1, KZM73782.1, KZM73783.1 -> NlpC/P60 family, and Ami_3
KZM71832.1, KZM69534.1, KZM68071.1, KZM75434.1, KZM75482.1, KZM73912.1, KZM73748.1 -> NlpC/P60 family
AWN90_00515, KZM71772.1, KZM71388.1, KZM71389.1, KZM74558.1 -> LGFP, and Iron import into cell
KZM71278.1, KZM71279.1, KZM71280.1, KZM71281.1, KZM71283.1, KZM71284.1, KZM71285.1, KZM71286.1, KZM71446.1, egtD, KZM70129.1, KZM69593.1, KZM68309.1, KZM75274.1, KZM75275.1, KZM75276.1, KZM75277.1, KZM75827.1, KZM72419.1, KZM73904.1, KZM73905.1, sufB, SufD, sufC, KZM72423.1, KZM72424.1, KZM72425.1, KZM72604.1, KZM73808.1, egtD-2, egtC, egtB, egtA, egtE -> Mixed, incl. Iron-sulfur cluster assembly, and Ergothioneine metabolic process
KZM71446.1, egtD, KZM70129.1, KZM69593.1, KZM68309.1, KZM75274.1, KZM75275.1, KZM75276.1, KZM75277.1, KZM75827.1, KZM72419.1, KZM73904.1, KZM73905.1, sufB, SufD, sufC, KZM72423.1, KZM72424.1, KZM72425.1, KZM72604.1, KZM73808.1, egtD-2, egtC, egtB, egtA, egtE -> Mixed, incl. Aminotransferase class V domain, and Ergothioneine metabolic process
KZM71446.1, egtD, KZM70129.1, KZM69593.1, KZM68309.1, KZM72419.1, KZM73904.1, KZM73905.1, sufB, SufD, sufC, KZM72423.1, KZM72424.1, KZM72425.1, KZM72604.1, KZM73808.1, egtD-2, egtC, egtB, egtA, egtE -> Mixed, incl. Ergothioneine metabolic process, and Iron-sulfur cluster assembly
KZM70129.1, KZM72419.1, KZM73904.1, KZM73905.1, sufB, SufD, sufC, KZM72423.1, KZM72424.1, KZM72425.1, KZM72604.1, KZM73808.1 -> Iron-sulfur cluster assembly, and Aminotransferase class V domain
sufB, SufD, sufC, KZM72423.1, KZM72425.1 -> SUF system FeS cluster assembly, SufBD, and MIP18 family-like
egtD-2, egtC, egtB, egtA, egtE -> Ergothioneine metabolic process
KZM70178.1, clpB, KZM69795.1, dnaJ, grpE, dnaK, KZM69728.1, KZM69730.1, AWN90_07320, lon, htpG, KZM68712.1, AWN90_13850, KZM68963.1, KZM69170.1, KZM69228.1, groS, groEL, KZM75986.1, KZM76123.1, clpP-2, KZM75721.1, KZM75797.1, tig, clpP-3, clpP, clpX, KZM74628.1, KZM74402.1, KZM74553.1, def, KZM72309.1, KZM72142.1, vapC-4, KZM71932.1, KZM71933.1, dnaJ-2, hrcA, KZM71948.1, KZM70765.1, groEL-2, KZM71001.1 -> Protein folding, and ATP-dependent peptidase activity
KZM75274.1, KZM75275.1, KZM75276.1, KZM75277.1, KZM75827.1 -> Mixed, incl. VIT family, and 5-amino-6-(5-phosphoribosylamino)uracil reductase activity
KZM71278.1, KZM71279.1, KZM71280.1, KZM71281.1, KZM71283.1, KZM71284.1, KZM71285.1, KZM71286.1 -> Mixed, incl. HesB-like domain superfamily, and Glycoside hydrolase-type carbohydrate-binding
KZM70178.1, clpB, KZM69795.1, dnaJ, grpE, dnaK, KZM69728.1, KZM69730.1, AWN90_07320, lon, htpG, KZM68712.1, AWN90_13850, KZM68963.1, KZM69170.1, groS, groEL, clpP-2, KZM75721.1, KZM75797.1, tig, clpP-3, clpP, clpX, def, KZM72309.1, KZM72142.1, vapC-4, KZM71932.1, KZM71933.1, dnaJ-2, hrcA, KZM71948.1, KZM70765.1, groEL-2, KZM71001.1 -> Protein folding, and ATP-dependent peptidase activity
KZM68261.1, KZM68262.1, KZM69289.1, KZM69292.1, KZM68268.1 -> Mixed, incl. Sucrose-6F-phosphate phosphohydrolase, and Phosphatidic acid metabolic process
KZM70178.1, clpB, KZM69795.1, dnaJ, grpE, dnaK, KZM69728.1, KZM69730.1, AWN90_07320, lon, htpG, KZM68712.1, AWN90_13850, KZM68963.1, KZM69170.1, groS, groEL, clpP-2, KZM75721.1, KZM75797.1, tig, clpP-3, clpP, clpX, def, KZM72309.1, KZM72142.1, KZM71948.1, KZM70765.1, groEL-2, KZM71001.1 -> Protein folding, and ATP-dependent peptidase activity
KZM70349.1, KZM70350.1, KZM70351.1, KZM70352.1, KZM70106.1, ppk, KZM68208.1, KZM68538.1, KZM68634.1, ppa, KZM68911.1, KZM68912.1, KZM68913.1, KZM68914.1, KZM68915.1, KZM68916.1, PstS, PstC, PstA, pstB, phoU, KZM75801.1, KZM75802.1, KZM75803.1, KZM74989.1, KZM74990.1, KZM75197.1, KZM75198.1, KZM74991.1, KZM74208.1, KZM74210.1, KZM74211.1, KZM72884.1, KZM73967.1, KZM73029.1, KZM73030.1, KZM73131.1, KZM73132.1, KZM73133.1, KZM73134.1, KZM74018.1, KZM73135.1, KZM73425.1, KZM72177.1, KZM71222.1 -> Mixed, incl. Phosphate ion transport, and HTH ArsR-type DNA-binding domain
KZM70349.1, KZM70350.1, KZM70351.1, KZM70352.1, ppk, KZM68208.1, ppa, KZM68911.1, KZM68912.1, KZM68913.1, KZM68914.1, KZM68915.1, KZM68916.1, PstS, PstC, PstA, pstB, phoU, KZM73131.1, KZM73132.1, KZM73133.1, KZM73134.1, KZM74018.1, KZM73135.1, KZM71222.1 -> Mixed, incl. Phosphate ion transport, and Polyphosphate metabolic process
clpB, KZM69795.1, dnaJ, grpE, dnaK, KZM69728.1, KZM69730.1, AWN90_07320, lon, htpG, KZM68712.1, KZM69170.1, groS, groEL, clpP-2, KZM75721.1, tig, clpP-3, clpP, clpX, def, KZM72142.1, KZM70765.1, groEL-2, KZM71001.1 -> Protein folding, and ATP-dependent Clp protease proteolytic subunit
ppk, KZM68208.1, ppa, KZM68911.1, KZM68912.1, KZM68913.1, KZM68914.1, KZM68915.1, KZM68916.1, PstS, PstC, PstA, pstB, phoU, KZM71222.1 -> Mixed, incl. Phosphate ion transport, and Polyphosphate metabolic process
PstS, PstC, PstA, pstB, phoU -> Phosphate transport
clpB, KZM69795.1, dnaJ, grpE, dnaK, KZM69728.1, KZM69730.1, AWN90_07320, lon, htpG, KZM69170.1, groS, groEL, KZM72142.1, groEL-2, KZM71001.1 -> Protein folding
KZM68911.1, KZM68912.1, KZM68913.1, KZM68914.1, KZM68915.1, KZM68916.1 -> Mixed, incl. Protein of unknown function DUF2993, and Carboxypeptidase-like, regulatory domain superfamily
KZM73131.1, KZM73132.1, KZM73133.1, KZM73134.1, KZM74018.1, KZM73135.1 -> Mixed, incl. Protein of unknown function DUF3349, and GIY-YIG endonuclease
clpB, KZM69795.1, dnaJ, grpE, dnaK, KZM69728.1, htpG, KZM69170.1, groS, groEL, groEL-2 -> Chaperone, and Hsp70 protein
KZM68538.1, KZM68634.1, KZM75801.1, KZM75802.1, KZM75803.1, KZM74989.1, KZM74990.1, KZM75197.1, KZM75198.1, KZM74991.1, KZM72884.1, KZM73967.1, KZM73029.1, KZM73030.1, KZM73425.1, KZM72177.1 -> Mixed, incl. Transmembrane protein 163, and Blockage of phagosome acidification
KZM74989.1, KZM74990.1, KZM75197.1, KZM75198.1, KZM74991.1 -> Mixed, incl. Sodium Bile acid symporter family, and Blockage of phagosome acidification
clpB, KZM69795.1, dnaJ, grpE, dnaK, KZM69170.1 -> Glycocalyx, and Stress response
KZM68538.1, KZM72884.1, KZM73967.1, KZM73425.1, KZM72177.1 -> Transmembrane protein 163, and HTH ArsR-type DNA-binding domain
AWN90_03385, KZM70471.1, KZM70345.1, KZM70472.1, KZM69486.1, KZM69283.1, KZM68618.1, KZM68619.1, KZM68729.1, KZM69374.1, KZM68730.1, KZM69441.1, mntH, glyQS, KZM72085.1, KZM71894.1, KZM71895.1, KZM71896.1, KZM70598.1 -> Mixed, incl. ABC transporter, TroCD-like, and Adhesion lipoprotein
AWN90_03385, KZM70471.1, KZM70345.1, KZM70472.1, KZM69486.1, KZM69283.1, KZM68729.1, KZM69374.1, KZM68730.1, KZM69441.1, mntH, KZM70598.1 -> Mixed, incl. ABC transporter, TroCD-like, and Adhesion lipoprotein
AWN90_03385, KZM70471.1, KZM70345.1, KZM70472.1, KZM68729.1, KZM69374.1, KZM68730.1 -> ABC transporter, TroCD-like, and Adhesion lipoprotein
glyQS, KZM72085.1, KZM71894.1, KZM71895.1, KZM71896.1 -> Mixed, incl. glycyl-tRNA aminoacylation, and Ferric-uptake regulator
KZM71425.1, KZM71426.1, KZM71427.1, KZM71428.1, KZM71429.1, KZM71430.1, KZM71791.1, KZM71431.1, KZM71432.1, KZM71433.1, KZM71434.1, KZM69910.1, KZM70137.1, KZM75347.1, KZM75348.1, nbrS1, nbrQ2, nbrQ3, KZM75841.1, KZM75353.1, nbrS2, KZM75360.1, KZM75361.1, nbrB, nbrO, KZM75366.1, KZM75367.1, KZM72434.1 -> Mostly uncharacterized, incl. Transglycosylase SLT domain, and Citrate lyase beta subunit-like
